Gut microbiome atlas model msp_1169c: Lysine biosynthesis
Organism: Sphaerochaeta sp. Phil3 (metagenomic species pangenome msp_1169c)
7 reactions.
The model file names no subsystems; reactions are grouped by the subsystem or pathway that their identifiers have in BiGG, VMH, KEGG or MetaCyc, so a group may be only a fragment of its pathway.

reaction | equation | compartment | EC | gene rule | PMID
rxn01972: N6-Acetyl-LL-2,6-diaminoheptanedioate amidohydrolase | H2O + N-acetyl-LL-2,6-diaminopimelate => Acetate + LL-2,6-Diaminopimelate | cytosol | 3.5.1.47 | - | -
rxn01973: N-Succinyl-LL-2,6-diaminoheptanedioate amidohydrolase | H2O + N-Succinyl-L-2,6-diaminopimelate <=> Succinate + LL-2,6-Diaminopimelate | cytosol | 3.5.1.18 | - | -
rxn01974: LL-2,6-Diaminoheptanedioate 2-epimerase | LL-2,6-Diaminopimelate <=> meso-2,6-Diaminopimelate | cytosol | 5.1.1.7 | - | -
rxn02929: 2,3,4,5-Tetrahydrodipicolinate:NADP+ oxidoreductase | NADP + tetrahydrodipicolinate <=> NADPH + H+ + Dihydrodipicolinate | cytosol | 1.3.1.26 | - | -
rxn03030: Acetyl-CoA:L-2,3,4,5-tetrahydrodipicolinate N2-acetyltransferase | H2O + Acetyl-CoA + tetrahydrodipicolinate <=> CoA + L-2-Acetamido-6-oxopimelate | cytosol | 2.3.1.89 | - | -
rxn03086: Acetyl-L,L-diaminopimelate aminotransferase | 2-Oxoglutarate + N-acetyl-LL-2,6-diaminopimelate <=> L-Glutamate + L-2-Acetamido-6-oxopimelate | cytosol | 2.6.1.- | - | -
rxn03164: UDP-N-acetylmuramoyl-L-alanyl-D-glutamyl-meso-2,6- | ATP + Ala-Ala + UDP-N-acetylmuramoyl-L-alanyl-D-gamma-glutamyl-meso-2-6-diaminopimelate => ADP + Phosphate + H+ + UDP-N-acetylmuramoyl-L-alanyl-D-glutamyl-6-carboxy-L-lysyl-D-alanyl- D-alanine | cytosol | 6.3.2.10, 6.3.2.15 | - | -